EMBL GEMs Ectothiorhodospira magna B7 7: Methylglyoxal Metabolism
Organism: Ectothiorhodospira magna B7 7
3 reactions and 2 genes.
The model file names no subsystems; reactions are grouped by the subsystem or pathway that their identifiers have in BiGG, VMH, KEGG or MetaCyc, so a group may be only a fragment of its pathway.

- H2O + (R)-S-Lactoylglutathione → Reduced glutathione + H+ + D-Lactate in the cytosol. Hydroxyacylglutathione hydrolase (EC 3.1.2.6), encoded by WP_090208834.1.
- Dihydroxyacetone phosphate → Methylglyoxal + Phosphate in the cytosol. Methylglyoxal synthase (EC 4.2.3.3), spontaneous (no gene).
- H+ + Methylglyoxal + NADPH → Acetol + NADP+ in the cytosol. Aldose reductase (methylglyoxal) (EC 1.1.1.-), encoded by WP_090207026.1.